MapMan bin: Carbohydrate metabolism > nucleotide sugar biosynthesis > UDP-D-xylose biosynthesis > UDP-D-glucuronic acid decarboxylase
Species: Capsicum annuum
Database: MapMan bin assignment (PLAZA 5.0)
Identifier: 3.13.5.1
Parent bin: Carbohydrate metabolism > nucleotide sugar biosynthesis > UDP-D-xylose biosynthesis

Genes assigned to this bin (7):
CAN.G1013.8, CAN.G418.10, CAN.G472.3, CAN.G484.43, CAN.G687.7, CAN.G687.8, CAN.G786.20
